Organism: Isoptericola variabilis 225. Proteins placed by automatic annotation (unreviewed entries).

Sub-pathway: iminoaspartate from L-aspartate (oxidase route)
Step 1 of 1: L-aspartate oxidase (EC 1.4.3.16). Genes: Isova_2646 (F6FTX8)
  L-aspartate + O2 = iminosuccinate + H2O2 [RHEA:25876]

Sub-pathway: nicotinate D-ribonucleotide from nicotinate
Step 1 of 1: nicotinate phosphoribosyltransferase (EC 6.3.4.21). Genes: Isova_1024 (F6FQD2)
  5-phospho-alpha-D-ribose 1-diphosphate + nicotinate + ATP + H2O = nicotinate beta-D-ribonucleotide + ADP + phosphate + diphosphate [RHEA:36163]

Sub-pathway: quinolinate from iminoaspartate
Step 1 of 1: quinolinate synthase (EC 2.5.1.72). Genes: nadA (Isova_1835, F6FWK7)
  iminosuccinate + dihydroxyacetone phosphate = quinolinate + phosphate + 2 H2O + H(+) [RHEA:25888]

Sub-pathway: nicotinate D-ribonucleotide from quinolinate
Step 1 of 1: nicotinate-nucleotide diphosphorylase (carboxylating) (EC 2.4.2.19). Genes: Isova_2645 (F6FTX7)
  nicotinate beta-D-ribonucleotide + CO2 + diphosphate = quinolinate + 5-phospho-alpha-D-ribose 1-diphosphate + 2 H(+) [RHEA:12733]

Sub-pathway: deamido-NAD(+) from nicotinate D-ribonucleotide
Step 1 of 1: nicotinate-nucleotide adenylyltransferase (EC 2.7.7.18). Genes: nadD (Isova_2060, F6FPQ9)
  nicotinate beta-D-ribonucleotide + ATP + H(+) = deamido-NAD(+) + diphosphate [RHEA:22860]

Sub-pathway: NAD(+) from deamido-NAD(+) (L-Gln route)
Step 1 of 1: NAD(+) synthase (glutamine-hydrolyzing) (EC 6.3.5.1). Genes: nadE (Isova_2887, F6FVS1)
  deamido-NAD(+) + L-glutamine + ATP + H2O = L-glutamate + AMP + diphosphate + NAD(+) + H(+) [RHEA:24384]

Pathway: NAD(+) biosynthesis (cofactor biosynthesis) in Isoptericola variabilis 225.
